Organism: Zea mays
Source: MapMan bin assignment (MapMan store resource 537)

Genes assigned to this bin (7):
- LOC100284587 (protein binding protein)
- LOC100191640 (uncharacterized LOC100191640)
- LOC100382051 (putative RING zinc finger domain superfamily protein)
- Zm00001d033967
- LOC103643715 (E3 ubiquitin protein ligase DRIP2)
- LOC100285109 (uncharacterized LOC100285109)
- LOC100193116 (uncharacterized LOC100193116)

MapMan bin: Chromatin organisation > post-translational histone modification > PRC1 bifunctional histone ubiquitination and methylation reader complex > core components > modification writer component BMI1
Identifier: 12.3.4.1.1
Parent bin: Chromatin organisation > post-translational histone modification > PRC1 bifunctional histone ubiquitination and methylation reader complex > core components
